Porphyromonas gingivalis KCOM 2798

Carbohydrate-active enzymes of this genome, by CAZy family (locus or protein name [GenBank protein]).
Taxonomy ID: 837
Lineage: cellular organisms; Bacteria; Pseudomonadati; FCB group; Bacteroidota/Chlorobiota group; Bacteroidota; Bacteroidia; Bacteroidales; Porphyromonadaceae; Porphyromonas
Glycoside Hydrolases (GH) in 26 proteins; GlycosylTransferases (GT) in 30 proteins; Carbohydrate Esterases (CE) in 2 proteins; Carbohydrate-Binding Modules (CBM) in 5 proteins

GH2
  CS374_04300 [ATS04284.1]
  CS374_00915 [ATS03704.1]
  CS374_08240 [ATS04957.1]
GH3
  CS374_04395 [ATS04300.1]
GH13
  CS374_00910 [ATS03703.1]
  CS374_05810 [ATS04542.1]
GH20
  CS374_04260 [ATS04277.1]
GH23
  CS374_10045 [ATS05270.1]
GH23+CBM50
  CS374_03460 [ATS04139.1]
GH24
  CS374_10390 [ATS05331.1]
  CS374_03105 [ATS04076.1]
GH27
  CS374_04770 [ATS04365.1]
GH29
  CS374_06445 [ATS04647.1]
  CS374_06180 [ATS05486.1]
GH33
  CS374_06810 [ATS04713.1]
GH57
  CS374_02310 [ATS03935.1]
GH73+CBM50+CBM50
  CS374_04730 [ATS04357.1]
GH92
  CS374_02430 [ATS03959.1]
  CS374_00550 [ATS03641.1]
  CS374_00885 [ATS03698.1]
  CS374_02425 [ATS03958.1]
GH108
  CS374_06535 [ATS04661.1]
GH109
  CS374_08235 [ATS05511.1]
GH133
  CS374_02300 [ATS03933.1]
GH171
  CS374_02760 [ATS04020.1]
GT2
  CS374_00055 [ATS03556.1]
  CS374_00800 [ATS03685.1]
  CS374_06170 [ATS04605.1]
  CS374_06735 [ATS04698.1]
  CS374_04470 [ATS04312.1]
  CS374_06275 [ATS04618.1]
  CS374_08630 [ATS05026.1]
  CS374_02635 [ATS03997.1]
  CS374_06625 [ATS04678.1]
  CS374_06545 [ATS04662.1]
GT3
  CS374_00260 [ATS03592.1]
GT4
  CS374_09485 [ATS05171.1]
  CS374_03575 [ATS05464.1]
  CS374_02305 [ATS03934.1]
  CS374_09490 [ATS05172.1]
  CS374_00060 [ATS03557.1]
  CS374_00095 [ATS03564.1]
  CS374_03510 [ATS04148.1]
GT5
  CS374_05995 (fragment) [ATS04575.1]
GT9
  CS374_00120 [ATS03569.1]
GT19
  CS374_04090 (LpxB) [ATS04246.1]
GT26
  CS374_03555 [ATS04156.1]
GT28
  CS374_07865 (MurG) [ATS04891.1]
GT30
  CS374_01710 [ATS03833.1]
GT35
  CS374_08380 [ATS04985.1]
GT51
  CS374_08840 [ATS05064.1]
GT119
  CS374_09260 [ATS05129.1]
  CS374_07860 [ATS04890.1]
GT122
  CS374_00070 [ATS03559.1]
GTnc
  CS374_00955 [ATS03711.1]
CE4
  CS374_04005 [ATS04231.1]
CE11
  CS374_04705 [ATS04352.1]
CBM20+CBM20+GH77
  CS374_08705 [ATS05040.1]
CBM50
  CS374_04230 [ATS04271.1]
CBM50+CBM50
  CS374_04030 [ATS04236.1]